Tetrahydrofolate interconversion in Sphingomonas trueperi

Class: One-carbon metabolism. Proteins placed by automatic annotation (unreviewed entries).

Member: glycine hydroxymethyltransferase (EC 2.1.2.1); D-alanine 2-hydroxymethyltransferase (EC 2.1.2.7). Genes: glyA (GGR89_000729, A0A7X5XW37)
  (6R)-5,10-methylene-5,6,7,8-tetrahydrofolate + glycine + H2O = (6S)-5,6,7,8-tetrahydrofolate + L-serine [RHEA:15481]
  (6R)-5,10-methylene-5,6,7,8-tetrahydrofolate + D-alanine + H2O = 2-methylserine + (6S)-5,6,7,8-tetrahydrofolate [RHEA:10064]
Member: methylenetetrahydrofolate reductase (NADH) (EC 1.5.1.54); methylenetetrahydrofolate reductase [NAD(P)H] (EC 1.5.1.20). Genes: GGR89_002451 (A0A7X5XZ96)
  (6S)-5-methyl-5,6,7,8-tetrahydrofolate + NAD(+) = (6R)-5,10-methylene-5,6,7,8-tetrahydrofolate + NADH + H(+) [RHEA:19821]
Member: methenyltetrahydrofolate cyclohydrolase (EC 3.5.4.9); methylenetetrahydrofolate dehydrogenase (NADP(+)) (EC 1.5.1.5). Genes: folD (GGR89_002620, A0A7X5XZJ8)
  (6R)-5,10-methenyltetrahydrofolate + H2O = (6R)-10-formyltetrahydrofolate + H(+) [RHEA:23700]
  (6R)-5,10-methylene-5,6,7,8-tetrahydrofolate + NADP(+) = (6R)-5,10-methenyltetrahydrofolate + NADPH [RHEA:22812]
